# Multi-process regulation > phosphatidylinositol and inositol phosphate system > degradation > SAC phosphoinositide phosphatase activities > SAC-group-III phosphoinositide phosphatase

Organism: Tarenaya hassleriana
Source: MapMan bin assignment (PLAZA 5.0)

Genes assigned to this bin (1):
- THA.LOC104802333

Identifier: 27.5.2.7.3
Parent bin: Multi-process regulation > phosphatidylinositol and inositol phosphate system > degradation > SAC phosphoinositide phosphatase activities
